Lipid A biosynthesis in Roseibacterium elongatum DSM 19469 DFL-43

Genome GCF_000590925.1 (Alphaproteobacteria); 9 of 9 orthologous groups present.

- LpxA, Acyl-[acyl carrier protein]--UDP-N-acetylglucosamine O-acyltransferase (COG1043; EC 2.3.1.129): ROSELON_RS12610 (WP_025312717.1, 266 aa)
  a (3R)-hydroxyacyl-[ACP] + UDP-N-acetyl-alpha-D-glucosamine = a UDP-3-O-[(3R)-3-hydroxyacyl]-N-acetyl-alpha-D-glucosamine + holo-[ACP]
- LpxC, UDP-3-O-acyl-N-acetylglucosamine deacetylase (COG0774; EC 3.5.1.108): ROSELON_RS15970 (WP_025313308.1, 305 aa)
  a UDP-3-O-[(3R)-3-hydroxyacyl]-N-acetyl-alpha-D-glucosamine + H2O = a UDP-3-O-[(3R)-3-hydroxyacyl]-alpha-D-glucosamine + acetate
- LpxD, UDP-3-O-[3-hydroxymyristoyl] glucosamine N-acyltransferase (COG1044; EC 2.3.1.191): ROSELON_RS13970 (WP_025312959.1, 365 aa)
  a UDP-3-O-[(3R)-3-hydroxyacyl]-alpha-D-glucosamine + a (3R)-hydroxyacyl-[ACP] = a UDP-2-N,3-O-bis[(3R)-3-hydroxyacyl]-alpha-D-glucosamine + holo-[ACP] + H(+)
- LpxB, Lipid A disaccharide synthetase (COG0763; EC 2.4.1.182): ROSELON_RS12620 (WP_025312719.1, 389 aa)
  a lipid X + a UDP-2-N,3-O-bis[(3R)-3-hydroxyacyl]-alpha-D-glucosamine = a lipid A disaccharide + UDP + H(+)
- LpxK, Tetraacyldisaccharide-1-P 4'-kinase (Lipid A 4'-kinase) (COG1663; EC 2.7.1.130): ROSELON_RS04065 (WP_025311157.1, 328 aa)
  a lipid A disaccharide + ATP = a lipid IVA + ADP + H(+)
- KdsA, 3-deoxy-D-manno-octulosonic acid (KDO) 8-phosphate synthase (COG2877; EC 2.5.1.55): ROSELON_RS02460 (WP_025310866.1, 277 aa)
  D-arabinose 5-phosphate + phosphoenolpyruvate + H2O = 3-deoxy-alpha-D-manno-2-octulosonate-8-phosphate + phosphate
- KdsB, CMP-2-keto-3-deoxyoctulosonic acid synthetase (COG1212; EC 2.7.7.38): ROSELON_RS04885 (WP_025311309.1, 266 aa)
  3-deoxy-alpha-D-manno-oct-2-ulosonate + CTP = CMP-3-deoxy-beta-D-manno-octulosonate + diphosphate
- KdtA, 3-deoxy-D-manno-octulosonic-acid transferase (COG1519; EC 2.4.99.12;EC 2.4.99.13): ROSELON_RS04060 (WP_025311156.1, 432 aa)
  a lipid IVA + CMP-3-deoxy-beta-D-manno-octulosonate = an alpha-Kdo-(2->6)-lipid IVA + CMP + H(+); an alpha-Kdo-(2->6)-lipid IVA + CMP-3-deoxy-beta-D-manno-octulosonate = an alpha-Kdo-(2->4)-alpha-Kdo-(2->6)-lipid IVA + CMP + H(+)
- LpxP, Palmitoleoyl-ACP: Kdo2-lipid-IV acyltransferase (COG1560; EC 2.3.1.242): ROSELON_RS11170 (WP_025312478.1, 311 aa), ROSELON_RS15240 (WP_025313171.1, 309 aa)
  (9Z)-hexadecenoyl-[ACP] + alpha-Kdo-(2->4)-alpha-Kdo-(2->6)-lipid IVA (E. coli) = (9Z)-hexadecenoyl-(Kdo)2-lipid IVA (E. coli) + holo-[ACP]
